(R)-mevalonate degradation in Pseudomonas poae

Class: Metabolic intermediate metabolism. Proteins placed by automatic annotation (unreviewed entries).

Sub-pathway: (S)-3-hydroxy-3-methylglutaryl-CoA from (R)-mevalonate
Step 1 of 1: hydroxymethylglutaryl-CoA reductase (EC 1.1.1.88). Genes: CQZ99_04670 (A0A2S9EX65)
  (R)-mevalonate + 2 NAD(+) + CoA = (3S)-3-hydroxy-3-methylglutaryl-CoA + 2 NADH + 2 H(+) [RHEA:14833]
